Organism: Candidatus Reidiella endopervernicosa, genome GCF_013343005.1 (Gammaproteobacteria); 9 of 11 orthologous groups of one pathway present.

- IlvA, Threonine deaminase (COG1171; EC 4.3.1.19): HUE57_RS05980 (WP_078484193.1, 506 aa)
- IlvB, Acetolactate synthase large subunit (COG0028; EC 2.2.1.6): HUE57_RS00470 (WP_078482410.1, 555 aa), HUE57_RS02585 (WP_174672673.1, 93 aa), HUE57_RS15610 (WP_078482784.1, 565 aa), HUE57_RS19420 (WP_236860643.1, 261 aa), HUE57_RS19430 (WP_236860645.1, 194 aa)
- IlvH, Acetolactate synthase small subunit (COG0440; EC 2.2.1.6): HUE57_RS15605 (WP_078482785.1, 164 aa)
- IlvC, Ketol-acid reductoisomerase (COG0059; EC 1.1.1.86): HUE57_RS15600 (WP_078482786.1, 340 aa)
- IlvD, Dihydroxyacid dehydratase (COG0129; EC 4.2.1.9): HUE57_RS16105 (WP_078483784.1, 616 aa)
- LeuA, Isopropylmalate synthase (COG0119; EC 2.3.3.13): HUE57_RS15590 (WP_078482789.1, 515 aa)
- LeuD, 3-isopropylmalate dehydratase small subunit (COG0066; EC 4.2.1.33): HUE57_RS08535 (WP_078483229.1, 213 aa)
- IlvE, Branched-chain amino acid aminotransferase (COG0115; EC 2.6.1.42): HUE57_RS06530 (WP_078483877.1, 289 aa), HUE57_RS11920 (WP_078484575.1, 268 aa), HUE57_RS18035 (WP_078482677.1, 307 aa)
- AspB, Alanine aminotransferase (COG0436; EC 2.6.1.2): HUE57_RS09960 (WP_078484697.1, 397 aa), HUE57_RS10510 (WP_078482631.1, 398 aa), HUE57_RS12810 (WP_135621914.1, 404 aa), HUE57_RS13075 (WP_078483683.1, 403 aa)
Not found in this genome: LeuC (COG0065), TyrB (COG1448)

Pathway or system: Isoleucine, leucine, valine biosynthesis.
